Organism: Rattus norvegicus (translated from human by orthology)
Evidence: text mining, prediction, high-throughput screens or automatic expansion of pathway diagrams; not curated as such by hand

Text-mined or predicted regulation:
1. Transcription factors without a cited paper, each regulates transcription of [this gene product]: A0A8I5ZMQ8, Fos, Foxa1, Gata3, Hnf4a, Mitf, Tfap2c [PAZAR, DoRothEA confidence D]

Target: A6KLD9
Identifier: A6KLD9